A KEGG organism pathway
Organism: Methanothermus fervidus (Prokaryotes > Archaea > Methanobacteriota > Methanothermus)
Derived from the reference map by orthology, which does not show that the pathway is active here.

Reactions
beta-Alanine => D-4'-Phosphopantothenate. ATP + (R)-4-Phosphopantoate + beta-Alanine <=> AMP + Diphosphate + D-4'-Phosphopantothenate (R09379, EC 6.3.2.36). Catalysed by 4-phosphopantoate---beta-alanine ligase: Mfer_0656.
L-Aspartate => beta-Alanine. L-Aspartate <=> beta-Alanine + CO2 (R00489, EC 4.1.1.11). Catalysed by tyrosine decarboxylase / aspartate 1-decarboxylase: Mfer_0124.

This pathway is beta-Alanine metabolism - Methanothermus fervidus.
KEGG pathway mfv00410
Class: Metabolism > Metabolism of other amino acids
